Organism: Nitrococcus mobilis Nb-231. Proteins placed by automatic annotation (unreviewed entries).

Sub-pathway: AMP from IMP
Step 1 of 2: adenylosuccinate synthase (EC 6.3.4.4). Genes: purA (NB231_15498, A4BLQ0)
  IMP + L-aspartate + GTP = N(6)-(1,2-dicarboxyethyl)-AMP + GDP + phosphate + 2 H(+) [RHEA:15753]
Step 2 of 2: adenylosuccinate lyase (EC 4.3.2.2). Genes: NB231_01549 (A4BVS9)
  N(6)-(1,2-dicarboxyethyl)-AMP = fumarate + AMP [RHEA:16853]
  (2S)-2-[5-amino-1-(5-phospho-beta-D-ribosyl)imidazole-4-carboxamido]succinate = 5-amino-1-(5-phospho-beta-D-ribosyl)imidazole-4-carboxamide + fumarate [RHEA:23920]

Pathway: AMP biosynthesis via de novo pathway (purine metabolism) in Nitrococcus mobilis Nb-231.
